Organism: Physcomitrium patens
Source: MapMan bin assignment (PLAZA 5.0)

Phosphate signalling (7):
LOC112276404 LOC112279144 LOC112285399 LOC112291131 Pp3c17_13870 Pp3c17_13877 Pp3c23_9150

Phosphate (17):
- LOC112273420 (phosphate transporter PHO1)
- LOC112274037 (phosphate transporter PHO1)
- LOC112274145 (SEC12-like protein 1)
- LOC112274719 (SEC12-like protein 2)
- LOC112276113 (phosphate transporter PHO1)
- LOC112278909 (putative inorganic phosphate transporter 1-3)
- LOC112279131 (putative inorganic phosphate transporter 1-3)
- LOC112280170 (phosphate transporter PHO1)
- LOC112280658 (SEC12-like protein 1)
- LOC112281376 (phosphate transporter PHO1)
- LOC112283633 (low affinity inorganic phosphate transporter 1)
- LOC112285998 (phosphate transporter PHO1-3)
- LOC112286477 (putative inorganic phosphate transporter 1-3)
- LOC112287620 (putative inorganic phosphate transporter 1-3)
- LOC112290504 (SEC12-like protein 1)
- LOC112293123 (inorganic phosphate transporter 1-1)
- Pp3c19_15180

Phosphate homeostasis (4):
- LOC112281779 (putative E3 ubiquitin-protein ligase BAH1-like)
- LOC112290519 (putative E3 ubiquitin-protein ligase BAH1-like 1)
- LOC112291537 (putative ubiquitin-conjugating enzyme E2 23)
- Pp3c26_11740

MapMan bin: Nutrient uptake > phosphorus assimilation
Identifier: 25.3
Parent bin: Nutrient uptake
Child terms with annotated genes: Nutrient uptake > phosphorus assimilation > phosphate signalling (7); Nutrient uptake > phosphorus assimilation > phosphate uptake (17); Nutrient uptake > phosphorus assimilation > phosphate homeostasis (4)
